Organism: Avicennia marina
Source: MapMan bin assignment (PLAZA 5.0)

Regulatory factor (1):
MSTRG.11855

Regulatory factor (1):
MSTRG.21240

E3 ubiquitin protein ligase (5):
MSTRG.10415 MSTRG.12400 MSTRG.17670 MSTRG.26587 MSTRG.4006

MapMan bin: Cell cycle organisation > germline development > embryogenesis
Identifier: 13.7.4
Parent bin: Cell cycle organisation > germline development
Child terms with annotated genes: Cell cycle organisation > germline development > embryogenesis > regulatory factor (GEX1) (1); Cell cycle organisation > germline development > embryogenesis > regulatory factor (GCD1) (1); Cell cycle organisation > germline development > embryogenesis > E3 ubiquitin protein ligase (RHF) (5)
